One subsystem of KBase model GCF_000014245.1, a genome-scale metabolic model of Chelativorans sp. BNC1: 7 reactions and 5 genes.
The model file names no subsystems; reactions are grouped by the subsystem or pathway that their identifiers have in BiGG, VMH, KEGG or MetaCyc, so a group may be only a fragment of its pathway.

1. ATP:4-amino-5-hydroxymethyl-2-methylpyrimidine 5-phosphotransferase, EC 2.7.1.49
   ATP + Toxopyrimidine <-> ADP + H+ + 4-Amino-5-phosphomethyl-2-methylpyrimidine  (cytosol)
   Genes: MESO_RS14790

2. ATP:4-amino-2-methyl-5-phosphomethylpyrimidine phosphotransferase, EC 2.7.4.7
   ATP + H+ + 4-Amino-5-phosphomethyl-2-methylpyrimidine <-> ADP + 4-Amino-2-methyl-5-diphosphomethylpyrimidine  (cytosol)
   Genes: MESO_RS14790

3. 2-methyl-4-amino-5-hydroxymethylpyrimidine-diphosphate:4-methyl-5-(2-phosphoethyl)-thiazole 2-methyl-4-aminopyridine-5-methenyltransferase, EC 2.5.1.3
   4-Methyl-5--2-phosphoethyl-thiazole + 4-Amino-2-methyl-5-diphosphomethylpyrimidine <-> PPi + Thiamine phosphate  (cytosol)
   Genes: MESO_RS14785

4. ATP:thiamin-phosphate phosphotransferase, EC 2.7.4.16
   ATP + H+ + Thiamine phosphate -> ADP + TPP  (cytosol)

5. ATP:thiamine diphosphotransferase, EC 2.7.6.2
   ATP + Thiamin <-> AMP + TPP + H+  (cytosol)
   Genes: MESO_RS19015

6. glycine oxidase, EC 1.4.3.19
   Glycine -> 3 H+ + Iminoglycine  (cytosol)
   Genes: MESO_RS14770

7. 1-Deoxy-D-xylulose-5-phosphate pyruvate-lyase (carboxylating), EC 2.2.1.7
   Pyruvate + H+ + Glyceraldehyde3-phosphate -> CO2 + 1-deoxy-D-xylulose5-phosphate  (cytosol)
   Genes: MESO_RS05410

Subsystem: Thiamine metabolism